A KEGG organism pathway
Organism: Picrophilus oshimae (Prokaryotes > Archaea > Thermoplasmatota > Picrophilus)
Projected from a reference pathway through KEGG orthologs, so not all of it need apply to this organism.

## Reaction sequence 1 (genes listed for only part of it)
Step 1: GTP => 2,5-Diamino-6-(5-phospho-D-ribosylamino)pyrimidin-4(3H)-one. GTP + 4 H2O <=> Formate + 2,5-Diamino-6-(5-phospho-D-ribosylamino)pyrimidin-4(3H)-one + 2 Orthophosphate (R00425, EC 3.5.4.25). Catalysed by GTP cyclohydrolase II: PTO0570.
Step 2: 2,5-Diamino-6-(5-phospho-D-ribosylamino)pyrimidin-4(3H)-one => 2,5-Diamino-6-(5-phospho-D-ribitylamino)pyrimidin-4(3H)-one. 2,5-Diamino-6-(5-phospho-D-ribosylamino)pyrimidin-4(3H)-one + NADH + H+ <=> 2,5-Diamino-6-(5-phospho-D-ribitylamino)pyrimidin-4(3H)-one + NAD+ (R09375, EC 1.1.1.302). Catalysed by 2,5-diamino-6-(ribosylamino)-4(3H)-pyrimidinone 5'-phosphate reductase: PTO0710. Alternatively: 2,5-Diamino-6-(5-phospho-D-ribosylamino)pyrimidin-4(3H)-one + NADPH + H+ <=> 2,5-Diamino-6-(5-phospho-D-ribitylamino)pyrimidin-4(3H)-one + NADP+ (R09376, EC 1.1.1.302). Catalysed by 2,5-diamino-6-(ribosylamino)-4(3H)-pyrimidinone 5'-phosphate reductase: PTO0710.
Step 3: 2,5-Diamino-6-(5-phospho-D-ribitylamino)pyrimidin-4(3H)-one => 5-Amino-6-(5'-phospho-D-ribitylamino)uracil. Reaction R09377. No gene is listed for this step.
Step 4: 5-Amino-6-(5'-phospho-D-ribitylamino)uracil => 5-Amino-6-(1-D-ribitylamino)uracil. Reaction R07280. No gene is listed for this step.
Step 5: New starting compound: D-Ribulose 5-phosphate => L-3,4-Dihydroxybutan-2-one 4-phosphate. D-Ribulose 5-phosphate <=> L-3,4-Dihydroxybutan-2-one 4-phosphate + Formate (R07281, EC 4.1.99.12). Catalysed by 3,4-dihydroxy 2-butanone 4-phosphate synthase: PTO0712.
Step 6: 5-Amino-6-(1-D-ribitylamino)uracil + L-3,4-Dihydroxybutan-2-one 4-phosphate => 6,7-Dimethyl-8-(D-ribityl)lumazine. 5-Amino-6-(1-D-ribitylamino)uracil + L-3,4-Dihydroxybutan-2-one 4-phosphate <=> 6,7-Dimethyl-8-(D-ribityl)lumazine + 2 H2O + Orthophosphate (R04457, EC 2.5.1.78). Catalysed by 6,7-dimethyl-8-ribityllumazine synthase: PTO0714.
Step 7: 6,7-Dimethyl-8-(D-ribityl)lumazine => Riboflavin. 2 6,7-Dimethyl-8-(D-ribityl)lumazine <=> Riboflavin + 5-Amino-6-(1-D-ribitylamino)uracil (R00066, EC 2.5.1.9). Catalysed by riboflavin synthase: PTO0713.
Step 8: Riboflavin => FMN. Reaction R00549. No gene is listed for this step.
Step 9: FMN => FAD. ATP + FMN <=> Diphosphate + FAD (R00161, EC 2.7.7.2). Catalysed by FAD synthetase: PTO1010.

## Further reactions
- Riboflavin => FMN. CTP + Riboflavin <=> CDP + FMN (R08574, EC 2.7.1.161). Catalysed by riboflavin kinase, archaea type: PTO0969.
- Dimethylallyl phosphate + Reduced FMN => Prenylated FMNH2. Dimethylallyl phosphate + Reduced FMN <=> Prenylated FMNH2 + Orthophosphate (R11225, EC 2.5.1.129). Catalysed by flavin prenyltransferase: PTO0191.

The pathway described above: Riboflavin metabolism - Picrophilus oshimae
KEGG pathway pto00740
Class: Metabolism > Metabolism of cofactors and vitamins
